CRISPR-Cas system in Candidatus Hepatoplasma crinochetorum Av

Genome GCF_000582535.1 (Mycoplasmota); 2 of 46 orthologous groups present.

- Cas1, CRISPR-Cas system-associated integrase Cas1 (COG1518): X271_RS03125 (WP_128571632.1, 325 aa)
- Cas9, CRISPR-Cas system type-II protein Cas9 (COG3513): X271_RS01405 (WP_025208688.1, 1195 aa)
Not found in this genome: Cas3 (COG1203), Csm5 (COG1332), Cmr4 (COG1336), Csm3 (COG1337), Cas2 (COG1343), Cas10 (COG1353), Cmr1 (COG1367), Csm2 (COG1421), Cas4 (COG1468), Csx1 (COG1517), Csm4 (COG1567), Cas6 (COG1583), Cmr6 (COG1604), Cas5 (COG1688), Cmr3 (COG1769), Cas7 (COG1857), Cas3 (COG2254), Cmr5 (COG3337), Csa3 (COG3415), Cas7 (COG3649), Csm6 (COG4006), Cas4 (COG4343), Cas6a (COG5551), Cas10d (COG5930), Cas12a (COG5931), Cas3f (COG5932), Cas5f (COG5933), Cas6e (COG5934), Cas6f (COG5935), Cas7f (COG5936), Cas8a4 (COG5937), Cas8b1 (COG5938), Cas8b2 (COG5939), Cas8b3 (COG5940), Cas8c (COG5941), Cas8e (COG5942), Cas8f (COG5943), Cas8g1 (COG5944), Csb1gr7 (COG5945), Csb5gr5 (COG5946), Csc1gr5 (COG5947), Csc2gr7 (COG5948), Cse2gr11 (COG5949), Csx10gr5 (COG5950)
